Organism: Solanum lycopersicum
Source: MapMan bin assignment (PLAZA 5.0)

Genes assigned to this bin (1):
- Solyc04g039950.4

MapMan bin: RNA biosynthesis > RNA polymerase II-dependent transcription > transcription co-activation > MEDIATOR complex > regulatory kinase module > component MED13
Identifier: 15.3.4.4.4.2
Parent bin: RNA biosynthesis > RNA polymerase II-dependent transcription > transcription co-activation > MEDIATOR complex > regulatory kinase module
